UDP-β-L-arabinose biosynthesis I (from UDP-α-D-xylose)

Organism: Helianthus annuus
Source: SunflowerCyc enzyme list, placed on PMN pathways by enzyme name (computationally predicted pathway/genome database)

Steps:
1. UDP-α-D-xylose <=> UDP-β-L-arabinopyranose (EC 5.1.3.5; UDP-ARABINOSE-4-EPIMERASE-RXN)
   enzyme: UDP-xylose 4-epimerase, encoded by HanXRQChr16g0523441, HanXRQChr16g0525901, HanXRQChr04g0119241, HanXRQChr12g0366361, HanXRQChr01g0005501, HanXRQChr17g0564201, HanXRQChr17g0564271, HanXRQChr06g0165501, HanXRQChr02g0058521

Genes (9): HanXRQChr16g0523441, HanXRQChr16g0525901, HanXRQChr04g0119241, HanXRQChr12g0366361, HanXRQChr01g0005501, HanXRQChr17g0564201, HanXRQChr17g0564271, HanXRQChr06g0165501, HanXRQChr02g0058521

Identifier: PWY-63
Synonyms: UDP-L-arabinose biosynthesis (de novo synthesis); UDP-L-arabinose biosynthesis I (from UDP-xylose)
Pathway class: UDP-sugar Biosynthesis
Part of: UDP-sugars interconversion
Linked pathways: UDP-α-D-xylose -> UDP-α-D-xylose biosynthesis
Evidence in the reference record: computational

Summary (from the reference record of this pathway):
General Information: L-Arabinose, the 4-epimer of D-xylose, is a monosaccharide found primarily in plants. It is mainly present in cell wall polymers such as pectic (rhamnogalacturonan I, rhamnogalacturonan II) and hemicellulosic (xylan, xyloglucan) components, as well as in the glycosyl-moieties of proteins such as arabinogalactan proteins and extensions [PMID 10517829, 10640355]. Although little is known of the incorporation of arabinose into these polymers or the contribution of the arabinosyl-substituents to the functions of the wall polymers, it has been demonstrated that arabinose-containing polymers are derived from UDP-L-arabinose, the activated sugar used by arabinosyltransferases. The formation of UDP-L-arabinose occurs via two routes: a) the de novo synthesis route (this pathway) involves the epimerisation of UDP-D-xylose by a UDP-D-xylose 4-epimerase, and b) a salvage pathway leading to the formation of UDP-L-arabinose from free arabinose (UDP-β-L-arabinose biosynthesis II (from β-L-arabinose)). Key Notes on the Enzymes: Few UDP-D-xylose 4-epimerases have been described in the literature although this enzymatic activity has been described for several plants [PMID 192218, 192219, 13821949, 5483919]. One has been purified from wheat germ extract. When the enzymatic activity of this enzyme was tested, the reversible conversion of UDP-L-arabinose (UDP-L-Ara) to UDP-D-xylose (UDP-D-Xyl) was achieved with an equilibrium constant of 1.25 [PMID 5483919]. More recently, the Arabidopsis thaliana MUR4 mutant was described which was shown to be affected in its ability to epimerize UDP-D-Xyl to UDP-L-Ara [PMID 10517829, 12566589]. Although the MUR4 protein was expressed in transgenic yeast cells and shown to possess UDP-D-xylose 4-epimerase activity, the corresponding enzyme has not yet been fully purified. Important Note: In cell wall the majority of arabinose is in a furanose, not pyranose, configuration.
